L-threonine degradation via oxydo-reductase pathway in Parashewanella curva

Class: Amino-acid degradation. Proteins placed by automatic annotation (unreviewed entries).

Sub-pathway: glycine from L-threonine
Step 1 of 2: L-threonine 3-dehydrogenase (EC 1.1.1.103). Genes: tdh (D5018_04875, A0A3L8PZL5)
  L-threonine + NAD(+) = (2S)-2-amino-3-oxobutanoate + NADH + H(+) [RHEA:13161]
Step 2 of 2: glycine C-acetyltransferase (EC 2.3.1.29). Genes: kbl (D5018_04870, A0A3L8Q056)
  glycine + acetyl-CoA = (2S)-2-amino-3-oxobutanoate + CoA [RHEA:20736]
